A KEGG organism pathway
Organism: Staphylococcus halotolerans (Prokaryotes > Bacteria > Bacilli > Staphylococcus)
Projected from a reference pathway through KEGG orthologs, so not all of it need apply to this organism.
Only part of this genome's gene assignments is listed here.

[Reactions]
- N-Acetyl-alpha-D-glucosamine 1-phosphate => UDP-N-acetyl-alpha-D-glucosamine. UTP + N-Acetyl-alpha-D-glucosamine 1-phosphate <=> Diphosphate + UDP-N-acetyl-alpha-D-glucosamine (R00416, EC 2.7.7.23). Catalysed by bifunctional UDP-N-acetylglucosamine pyrophosphorylase / glucosamine-1-phosphate N-acetyltransferase: glmU (AAB980_007720).

The pathway described above: O-Antigen nucleotide sugar biosynthesis - Staphylococcus halotolerans
KEGG pathway stam00541
Class: Metabolism > Glycan biosynthesis and metabolism
